AGORA2 Porphyromonas gingivalis TDC60: Glycolysis/gluconeogenesis
Organism: Porphyromonas gingivalis TDC60
26 reactions and 27 genes.
Reactions are grouped by the subsystem they have in other AGORA2 strains.

1. Acetyl Coenzyme A Synthetase (ACS), EC 6.2.1.1
   Acetate + ATP + CoA => Acetyl-CoA + AMP + Diphosphate  (cytoplasm)

2. alpha-D-Hexose 1-phosphate 1,6-phosphomutase (AHPPM)
   alpha-D-Hexose 1-phosphate <=> alpha-D-Hexose 6-phosphate  (cytoplasm)
   Genes: PGTDC60_RS06475

3. Enolase (ENO), EC 4.2.1.11
   D-Glycerate 2-phosphate <=> H2O + Phosphoenolpyruvate  (cytoplasm)
   Genes: 1030843.3.61_3.peg

4. fructose-1-phosphate kinase (FRUK), EC 2.7.1.56
   ATP + D-Fructose 1-phosphate => ADP + D-Fructose 1,6-bisphosphate + H+  (cytoplasm)
   Genes: WP_013815580.1 or PGTDC60_RS02950

5. Fructose-Bisphosphate Aldolase (FBA), EC 4.1.2.13
   D-Fructose 1,6-bisphosphate <=> Dihydroxyacetone phosphate + Glyceraldehyde 3-phosphate  (cytoplasm)
   Genes: 1030843.3.1334_4.peg

6. Triose-Phosphate Isomerase (TPI), EC 5.3.1.1
   Dihydroxyacetone phosphate <=> Glyceraldehyde 3-phosphate  (cytoplasm)
   Genes: 1030843.3.1684_45.peg

7. Glyceraldehyde-3-Phosphate Dehydrogenase (GAPD), EC 1.2.1.12, 1.2.1.59
   Glyceraldehyde 3-phosphate + NAD+ + phosphate <=> 3-Phospho-D-glyceroyl phosphate + H+ + NADH  (cytoplasm)

8. Diphosphoglyceromutase (DPGM), EC 5.4.2.4
   3-Phospho-D-glyceroyl phosphate <=> 2,3-bisphosphonato-D-glycerate(5-) + H+  (cytoplasm)
   Genes: PGTDC60_RS04905

9. Phosphoglycerate Kinase (PGK), EC 2.7.2.3
   3-Phospho-D-glycerate + ATP <=> 3-Phospho-D-glyceroyl phosphate + ADP  (cytoplasm)
   Genes: 1030843.3.595_30.peg

10. Fructose-Bisphosphatase (FBP), EC 3.1.3.11
   D-Fructose 1,6-bisphosphate + H2O => D-Fructose 6-phosphate + phosphate  (cytoplasm)
   Genes: 1030843.3.1847_9.peg

11. beta-D-Glucose 6-phosphate ketol-isomerase (G6PI3), EC 5.3.1.9
   beta-D-glucose 6-phosphate <=> D-Fructose 6-phosphate  (cytoplasm)
   Genes: PGTDC60_RS09195 or WP_013816631.1

12. Phosphofructokinase (PFK), EC 2.7.1.11
   ATP + D-Fructose 6-phosphate => ADP + D-Fructose 1,6-bisphosphate + H+  (cytoplasm)

13. Pyrophosphate--fructose 6-phosphate 1-phosphotransferase, beta subunit (EC 2.7.1.90) (PFK(ppi))
   D-Fructose 6-phosphate + Diphosphate => D-Fructose 1,6-bisphosphate + H+ + phosphate  (cytoplasm)
   Genes: 1030843.3.422_26.peg

14. Glucose-6-Phosphate Isomerase (PGI), EC 5.3.1.9
   D-Glucose 6-phosphate <=> D-Fructose 6-phosphate  (cytoplasm)
   Genes: 1030843.3.2021_27.peg

15. fructose-1-phosphatase (FRUP)
   D-Fructose 1-phosphate + H2O => D-Fructose + phosphate  (cytoplasm)
   Genes: PGTDC60_RS00060 or WP_013815110.1

16. aldose 1-epimerase (glucose), reversible (GALM1r), EC 5.1.3.3
   beta D-glucose <=> D-glucose  (cytoplasm)
   Genes: PGTDC60_RS02945

17. Hexokinase (D-Glucose:ATP) (HEX1), EC 2.7.1.1, 2.7.1.2
   ATP + D-glucose => ADP + D-Glucose 6-phosphate + H+  (cytoplasm)
   Genes: PGTDC60_RS02460 or WP_013815500.1

18. alpha-D-Glucose 6-phosphate ketol-isomerase (G6PI), EC 5.3.1.9
   D-Glucose 6-phosphate <=> beta-D-glucose 6-phosphate  (cytoplasm)
   Genes: PGTDC60_RS09195 or WP_013816631.1

19. phosphoglucomutase (PGMT2), EC 5.4.2.2
   beta D-Glucose 1-phosphate <=> beta-D-glucose 6-phosphate  (cytoplasm)
   Genes: PGTDC60_RS06475 or PGTDC60_RS06475

20. Phosphoglucomutase (PGMT), EC 5.4.2.2, 5.4.2.5, 5.4.2.8
   D-Glucose 1-phosphate <=> D-Glucose 6-phosphate  (cytoplasm)
   Genes: PGTDC60_RS01225 or WP_013815290.1 or PGTDC60_RS06475

21. ATPD-glucose 6-phosphotransferase (HEXb), EC 2.7.1.1
   ATP + beta D-glucose => ADP + beta-D-glucose 6-phosphate + H+  (cytoplasm)
   Genes: PGTDC60_RS02460 or WP_013815500.1

22. pyruvate dehydrogenase (dihydrolipoamide dehydrogenase) (PDHc), EC 1.8.1.4
   dihydrolipoamide + NAD+ => H+ + lipoamide + NADH  (cytoplasm)
   Genes: PGTDC60_RS08430

23. 3-Phospho-D-erythronate hydro-lyase (PEHL)
   3-Phospho-D-erythronate <=> H2O + Phosphoenol-4-deoxy-3-tetrulosonate  (cytoplasm)
   Genes: WP_013815656.1 or PGTDC60_RS03415

24. Phosphofructokinase (PFK_2), EC 2.7.1.11
   ATP + D-Tagatose 6-phosphate => ADP + H+ + D-Tagatose 1,6-biphosphate  (cytoplasm)
   Genes: WP_013815709.1 or WP_013815580.1 or PGTDC60_RS02950

25. Phosphoglycerate Mutase (PGM), EC 5.4.2.1, 5.4.2.11, 5.4.2.12
   D-Glycerate 2-phosphate <=> 3-Phospho-D-glycerate  (cytoplasm)
   Genes: 1030843.3.389_33.peg

26. Pyruvate,phosphate dikinase. (PPDK), EC 2.7.9.1
   ATP + phosphate + Pyruvate => AMP + H+ + Phosphoenolpyruvate + Diphosphate  (cytoplasm)
   Genes: PGTDC60_RS04090 or WP_013815764.1